DTDP-L-rhamnose biosynthesis in Terrimesophilobacter mesophilus

Class: Carbohydrate biosynthesis. Proteins placed by automatic annotation (unreviewed entries).

Other members. Genes: rfbD (E3N84_05115, A0A4R8VAW8)
